Tetrahydrofolate interconversion in Eubacterium maltosivorans

Class: One-carbon metabolism. Proteins placed by automatic annotation (unreviewed entries).

Member: D-alanine 2-hydroxymethyltransferase (EC 2.1.2.7). Genes: mshmt (CPZ25_017310, A0A4P9CBU7), mshmt (CPZ25_016455, A0A4P9CD53)
  (6R)-5,10-methylene-5,6,7,8-tetrahydrofolate + D-alanine + H2O = 2-methylserine + (6S)-5,6,7,8-tetrahydrofolate [RHEA:10064]
Member: glycine hydroxymethyltransferase (EC 2.1.2.1). Genes: glyA (CPZ25_006525, A0A4P9C8K9)
  (6R)-5,10-methylene-5,6,7,8-tetrahydrofolate + glycine + H2O = (6S)-5,6,7,8-tetrahydrofolate + L-serine [RHEA:15481]
Member: methylenetetrahydrofolate reductase (NADH) (EC 1.5.1.54); methylenetetrahydrofolate reductase [NAD(P)H] (EC 1.5.1.20). Genes: CPZ25_004245 (A0A4P9C5J5), CPZ25_011925 (A0A4P9C984)
  (6S)-5-methyl-5,6,7,8-tetrahydrofolate + NAD(+) = (6R)-5,10-methylene-5,6,7,8-tetrahydrofolate + NADH + H(+) [RHEA:19821]
Member: formate--tetrahydrofolate ligase (EC 6.3.4.3). Genes: fhs (CPZ25_011945, A0A4P9C900)
  (6S)-5,6,7,8-tetrahydrofolate + formate + ATP = (6R)-10-formyltetrahydrofolate + ADP + phosphate [RHEA:20221]
Member: methylenetetrahydrofolate dehydrogenase (NADP(+)) (EC 1.5.1.5); methenyltetrahydrofolate cyclohydrolase (EC 3.5.4.9). Genes: folD (CPZ25_011935, A0A4P9CB19)
  (6R)-5,10-methylene-5,6,7,8-tetrahydrofolate + NADP(+) = (6R)-5,10-methenyltetrahydrofolate + NADPH [RHEA:22812]
  (6R)-5,10-methenyltetrahydrofolate + H2O = (6R)-10-formyltetrahydrofolate + H(+) [RHEA:23700]
